# RNA processing > organelle machinery > RNA modification > tRNA maturation

Organism: Manihot esculenta
Source: MapMan bin assignment (MapMan store resource 540)

RNA processing > organelle machinery > RNA modification > tRNA maturation > MnmA pathway (1):
LOC110618032

RNA processing > organelle machinery > RNA modification > tRNA maturation > GTPase (TrmE) (1):
LOC110605920

Identifier: 16.6.2.1
Parent bin: RNA processing > organelle machinery > RNA modification
Child terms with annotated genes: RNA processing > organelle machinery > RNA modification > tRNA maturation > MnmA pathway (1); RNA processing > organelle machinery > RNA modification > tRNA maturation > GTPase (TrmE) (1)
